Pathway: Riboflavin metabolism - Brucella ceti TE28753-12
KEGG pathway bcee00740
Organism: Brucella ceti TE28753-12 (Prokaryotes > Bacteria > Alphaproteobacteria > Brucella)
Derived from the reference map by orthology, which does not show that the pathway is active here.
Only part of this genome's gene assignments is listed here.
Class: Metabolism > Metabolism of cofactors and vitamins

Riboflavin biosynthesis, plants and bacteria, GTP => riboflavin/FMN/FAD (module M00125, partly present)
Step 1: GTP => 2,5-Diamino-6-(5-phospho-D-ribosylamino)pyrimidin-4(3H)-one. GTP + 4 H2O <=> Formate + 2,5-Diamino-6-(5-phospho-D-ribosylamino)pyrimidin-4(3H)-one + 2 Orthophosphate (R00425, EC 3.5.4.25). Catalysed by 3,4-dihydroxy 2-butanone 4-phosphate synthase / GTP cyclohydrolase II: V568_101716.
Step 2: 2,5-Diamino-6-(5-phospho-D-ribosylamino)pyrimidin-4(3H)-one => 5-Amino-6-(5'-phosphoribosylamino)uracil. 2,5-Diamino-6-(5-phospho-D-ribosylamino)pyrimidin-4(3H)-one + H2O <=> 5-Amino-6-(5'-phosphoribosylamino)uracil + Ammonia (R03459, EC 3.5.4.26). Catalysed by diaminohydroxyphosphoribosylaminopyrimidine deaminase / 5-amino-6-(5-phosphoribosylamino)uracil reductase: V568_101357.
Step 3: 5-Amino-6-(5'-phosphoribosylamino)uracil => 5-Amino-6-(5'-phospho-D-ribitylamino)uracil. 5-Amino-6-(5'-phospho-D-ribitylamino)uracil + NADP+ <=> 5-Amino-6-(5'-phosphoribosylamino)uracil + NADPH + H+ (R03458, EC 1.1.1.193). Catalysed by diaminohydroxyphosphoribosylaminopyrimidine deaminase / 5-amino-6-(5-phosphoribosylamino)uracil reductase: V568_101357.
Step 4: 5-Amino-6-(5'-phospho-D-ribitylamino)uracil => 5-Amino-6-(1-D-ribitylamino)uracil. Reaction R07280.
Step 5: New starting compound: D-Ribulose 5-phosphate => L-3,4-Dihydroxybutan-2-one 4-phosphate. D-Ribulose 5-phosphate <=> L-3,4-Dihydroxybutan-2-one 4-phosphate + Formate (R07281, EC 4.1.99.12). Catalysed by 3,4-dihydroxy 2-butanone 4-phosphate synthase / GTP cyclohydrolase II: V568_101716.
Step 6: 5-Amino-6-(1-D-ribitylamino)uracil + L-3,4-Dihydroxybutan-2-one 4-phosphate => 6,7-Dimethyl-8-(D-ribityl)lumazine. 5-Amino-6-(1-D-ribitylamino)uracil + L-3,4-Dihydroxybutan-2-one 4-phosphate <=> 6,7-Dimethyl-8-(D-ribityl)lumazine + 2 H2O + Orthophosphate (R04457, EC 2.5.1.78). Catalysed by 6,7-dimethyl-8-ribityllumazine synthase: V568_101355, V568_200656.
Step 7: 6,7-Dimethyl-8-(D-ribityl)lumazine => Riboflavin. 2 6,7-Dimethyl-8-(D-ribityl)lumazine <=> Riboflavin + 5-Amino-6-(1-D-ribitylamino)uracil (R00066, EC 2.5.1.9). Catalysed by riboflavin synthase: V568_101356.
Step 8: Riboflavin => FMN. ATP + Riboflavin <=> ADP + FMN (R00549, EC 2.7.1.26). Catalysed by riboflavin kinase / FMN adenylyltransferase: V568_201175.
Step 9: FMN => FAD. ATP + FMN <=> Diphosphate + FAD (R00161, EC 2.7.7.2). Catalysed by riboflavin kinase / FMN adenylyltransferase: V568_201175.

Further reactions
  Reduced FMN => Dimethylbenzimidazole. Reduced FMN + Oxygen <=> Dimethylbenzimidazole + D-Erythrose 4-phosphate + H2O (R09083, EC 1.13.11.79). Catalysed by 5,6-dimethylbenzimidazole synthase: V568_200270.
  Dimethylallyl phosphate + Reduced FMN => Prenylated FMNH2. Dimethylallyl phosphate + Reduced FMN <=> Prenylated FMNH2 + Orthophosphate (R11225, EC 2.5.1.129). Catalysed by flavin prenyltransferase: V568_201073.
